Glutathione biosynthesis

Organism: Nicotiana attenuata
Source: Plant Reactome R-NAT-1119483

Inferred computationally, by protein orthology, from the curated rice pathway; names of forms and residue numbers follow that pathway's proteins.

Part of: Cofactor biosyntheses

Steps:

1. glutathione synthetase
Equation: gGluCys + ATP + Gly -> GSH + Pi + ADP
Location: cytosol
Catalysed by: LOC109221207, glutathione synthase activity (EC 6.3.2.3)
Where:
  gGluCys = L-gamma-glutamyl-L-cysteinate(1-)
  Gly = glycine zwitterion
  GSH = glutathionate(1-)

Participating genes (1): LOC109221207